Target: KRTAP5-10
Organism: Homo sapiens
Evidence: text mining, prediction, high-throughput screens or automatic expansion of pathway diagrams; not curated as such by hand
Identifier: Q6L8G5
Protein name: Keratin-associated protein 5-10

Text-mined or predicted regulation:
1. Transcription factors without a cited paper, each regulates transcription of KRTAP5-10: CTCF, ESR1, FOXA1, GATA3, HNF4A, TFAP2C [PAZAR, DoRothEA confidence D]

Intercellular roles and location: intracellular